Protein lipoylation via exogenous pathway in Megasphaera cerevisiae DSM 20462

Class: Protein modification. Proteins placed by automatic annotation (unreviewed entries).

Other members. Genes: AB840_15485 (A0A0J6WSK5)
